Phenylacetate degradation in Thermus oshimai JL-2

Class: Aromatic compound metabolism. Proteins placed by automatic annotation (unreviewed entries).

Member: phenylacetate--CoA ligase (EC 6.2.1.30). Genes: Theos_0980 (K7QWQ2)
  2-phenylacetate + ATP + CoA = phenylacetyl-CoA + AMP + diphosphate [RHEA:20956]
